# Chromatin organisation > post-translational histone modification > histone deacetylation > HD1 histone deacetylase family > class-I histone deacetylase activities > HDA9-PWR deacetylation complex

Organism: Lolium perenne
Source: MapMan bin assignment (PLAZA 5.0)

Chromatin organisation > post-translational histone modification > histone deacetylation > HD1 histone deacetylase family > class-I histone deacetylase activities > HDA9-PWR deacetylation complex > deacetylase component HDA9 (1):
V3.Lp_chr2_0G15282

Chromatin organisation > post-translational histone modification > histone deacetylation > HD1 histone deacetylase family > class-I histone deacetylase activities > HDA9-PWR deacetylation complex > component PWR (1):
- V3.Lp_chr1_0G2052

Chromatin organisation > post-translational histone modification > histone deacetylation > HD1 histone deacetylase family > class-I histone deacetylase activities > HDA9-PWR deacetylation complex > component HOS15 (1):
V3.Lp_chr5_0G18658

Identifier: 12.3.2.1.1.1
Parent bin: Chromatin organisation > post-translational histone modification > histone deacetylation > HD1 histone deacetylase family > class-I histone deacetylase activities
Child terms with annotated genes: Chromatin organisation > post-translational histone modification > histone deacetylation > HD1 histone deacetylase family > class-I histone deacetylase activities > HDA9-PWR deacetylation complex > deacetylase component HDA9 (1); Chromatin organisation > post-translational histone modification > histone deacetylation > HD1 histone deacetylase family > class-I histone deacetylase activities > HDA9-PWR deacetylation complex > component PWR (1); Chromatin organisation > post-translational histone modification > histone deacetylation > HD1 histone deacetylase family > class-I histone deacetylase activities > HDA9-PWR deacetylation complex > component HOS15 (1)
